Pathway: Aminoacyl-tRNA biosynthesis - Kluyveromyces lactis
KEGG pathway kla00970
Organism: Kluyveromyces lactis (Eukaryotes > Fungi > Ascomycetes > Saccharomycetes)
Genes are placed on KEGG's reference pathway by orthology. The organism may not use every step.
Class: Genetic Information Processing > Translation

[Reactions]
L-Tyrosine => L-Tyrosyl-tRNA(Tyr). ATP + L-Tyrosine + tRNA(Tyr) <=> AMP + Diphosphate + L-Tyrosyl-tRNA(Tyr) (R02918, EC 6.1.1.1). Catalysed by tyrosyl-tRNA synthetase: KLLA0_E24267g, KLLA0_F15389g.
L-Alanine => L-Alanyl-tRNA. ATP + L-Alanine + tRNA(Ala) <=> AMP + Diphosphate + L-Alanyl-tRNA (R03038, EC 6.1.1.7). Catalysed by alanyl-tRNA synthetase: KLLA0_F02431g.
L-Arginine => L-Arginyl-tRNA(Arg). ATP + L-Arginine + tRNA(Arg) <=> AMP + Diphosphate + L-Arginyl-tRNA(Arg) (R03646, EC 6.1.1.19). Catalysed by arginyl-tRNA synthetase: KLLA0_A07040g.
L-Asparagine => L-Asparaginyl-tRNA(Asn). ATP + L-Asparagine + tRNA(Asn) <=> AMP + Diphosphate + L-Asparaginyl-tRNA(Asn) (R03648, EC 6.1.1.22). Catalysed by asparaginyl-tRNA synthetase: KLLA0_A11484g, KLLA0_A08426g.
L-Asparaginyl-tRNA(Asn) => L-Aspartyl-tRNA(Asn). L-Asparaginyl-tRNA(Asn) + L-Glutamate + Orthophosphate + ADP <=> L-Aspartyl-tRNA(Asn) + L-Glutamine + ATP + H2O (R04212, EC 6.3.5.6). Catalysed by aspartyl-tRNA(Asn)/glutamyl-tRNA(Gln) amidotransferase subunit A: KLLA0_A09845g; aspartyl-tRNA(Asn)/glutamyl-tRNA(Gln) amidotransferase subunit B: KLLA0_E20659g.
L-Cysteine => L-Cysteinyl-tRNA(Cys). ATP + L-Cysteine + tRNA(Cys) <=> AMP + Diphosphate + L-Cysteinyl-tRNA(Cys) (R03650, EC 6.1.1.16). Catalysed by cysteinyl-tRNA synthetase: KLLA0_C03025g.
L-Glutamine => Glutaminyl-tRNA. ATP + L-Glutamine + tRNA(Gln) <=> AMP + Diphosphate + Glutaminyl-tRNA (R03652, EC 6.1.1.18). Catalysed by glutaminyl-tRNA synthetase: KLLA0_F20449g.
Glutaminyl-tRNA => L-Glutamyl-tRNA(Gln). Glutaminyl-tRNA + L-Glutamate + Orthophosphate + ADP <=> L-Glutamyl-tRNA(Gln) + L-Glutamine + ATP + H2O (R03905, EC 6.3.5.7). Catalysed by aspartyl-tRNA(Asn)/glutamyl-tRNA(Gln) amidotransferase subunit A: KLLA0_A09845g; aspartyl-tRNA(Asn)/glutamyl-tRNA(Gln) amidotransferase subunit B: KLLA0_E20659g; glutamyl-tRNA(Gln) amidotransferase subunit F: KLLA0_D15246g.
Glycine => Glycyl-tRNA(Gly). ATP + Glycine + tRNA(Gly) <=> AMP + Diphosphate + Glycyl-tRNA(Gly) (R03654, EC 6.1.1.14). Catalysed by glycyl-tRNA synthetase: KLLA0_B08932g.
L-Histidine => L-Histidyl-tRNA(His). ATP + L-Histidine + tRNA(His) <=> AMP + Diphosphate + L-Histidyl-tRNA(His) (R03655, EC 6.1.1.21). Catalysed by histidyl-tRNA synthetase: KLLA0_E06381g.
L-Isoleucine => L-Isoleucyl-tRNA(Ile). ATP + L-Isoleucine + tRNA(Ile) <=> AMP + Diphosphate + L-Isoleucyl-tRNA(Ile) (R03656, EC 6.1.1.5). Catalysed by isoleucyl-tRNA synthetase: KLLA0_E20549g, KLLA0_D11858g.
L-Leucine => L-Leucyl-tRNA. ATP + L-Leucine + tRNA(Leu) <=> AMP + Diphosphate + L-Leucyl-tRNA (R03657, EC 6.1.1.4). Catalysed by leucyl-tRNA synthetase: KLLA0_E05325g, KLLA0_D06105g.
L-Lysine => L-Lysyl-tRNA. ATP + L-Lysine + tRNA(Lys) <=> AMP + Diphosphate + L-Lysyl-tRNA (R03658, EC 6.1.1.6). Catalysed by lysyl-tRNA synthetase, class II: KLLA0_F04796g, KLLA0_F18392g.
L-Methionine => L-Methionyl-tRNA. ATP + L-Methionine + tRNA(Met) <=> AMP + Diphosphate + L-Methionyl-tRNA (R03659, EC 6.1.1.10). Catalysed by methionyl-tRNA synthetase: KLLA0_A09647g, KLLA0_F14971g.
L-Methionyl-tRNA + 10-Formyltetrahydrofolate <=> Tetrahydrofolate + N-Formylmethionyl-tRNA (R03940, EC 2.1.2.9). Catalysed by methionyl-tRNA formyltransferase: KLLA0_E10583g.
L-Phenylalanine => L-Phenylalanyl-tRNA(Phe). ATP + L-Phenylalanine + tRNA(Phe) <=> AMP + Diphosphate + L-Phenylalanyl-tRNA(Phe) (R03660, EC 6.1.1.20). Catalysed by phenylalanyl-tRNA synthetase alpha chain: KLLA0_B12177g, KLLA0_F25234g; phenylalanyl-tRNA synthetase beta chain: KLLA0_D05137g.
L-Proline => L-Prolyl-tRNA(Pro). ATP + L-Proline + tRNA(Pro) <=> AMP + Diphosphate + L-Prolyl-tRNA(Pro) (R03661, EC 6.1.1.15). Catalysed by prolyl-tRNA synthetase: KLLA0_E19801g, KLLA0_A08448g.
L-Serine => L-Seryl-tRNA(Ser). ATP + L-Serine + tRNA(Ser) <=> AMP + Diphosphate + L-Seryl-tRNA(Ser) (R03662, EC 6.1.1.11). Catalysed by seryl-tRNA synthetase: KLLA0_E03433g, KLLA0_A10593g.
L-Threonine => L-Threonyl-tRNA(Thr). ATP + L-Threonine + tRNA(Thr) <=> AMP + Diphosphate + L-Threonyl-tRNA(Thr) (R03663, EC 6.1.1.3). Catalysed by threonyl-tRNA synthetase: KLLA0_F05918g, KLLA0_D02772g.
L-Tryptophan => L-Tryptophanyl-tRNA(Trp). ATP + L-Tryptophan + tRNA(Trp) <=> AMP + Diphosphate + L-Tryptophanyl-tRNA(Trp) (R03664, EC 6.1.1.2). Catalysed by tryptophanyl-tRNA synthetase: KLLA0_E21825g, KLLA0_B07733g.
L-Valine => L-Valyl-tRNA(Val). ATP + L-Valine + tRNA(Val) <=> AMP + Diphosphate + L-Valyl-tRNA(Val) (R03665, EC 6.1.1.9). Catalysed by valyl-tRNA synthetase: KLLA0_D14971g.
L-Aspartate => L-Aspartyl-tRNA(Asp). tRNA(Asp) + L-Aspartate + ATP <=> L-Aspartyl-tRNA(Asp) + Diphosphate + AMP (R05577, EC 6.1.1.12). Catalysed by aspartyl-tRNA synthetase: KLLA0_E24465g; aspartyl-tRNA synthetase: KLLA0_D03839g.
L-Glutamate => L-Glutamyl-tRNA(Glu). tRNA(Glu) + L-Glutamate + ATP <=> L-Glutamyl-tRNA(Glu) + Diphosphate + AMP (R05578, EC 6.1.1.17). Catalysed by glutamyl-tRNA synthetase: KLLA0_F07975g, KLLA0_A00682g.
L-Serine => L-Seryl-tRNA(Sec). ATP + L-Serine + tRNA(Sec) <=> AMP + Diphosphate + L-Seryl-tRNA(Sec) (R08218, EC 6.1.1.11). Catalysed by seryl-tRNA synthetase: KLLA0_E03433g, KLLA0_A10593g.

[Other genes on the map]
trnA (KllafMt03): tRNA-Ala [K14218]
KLLA0_A08514r: tRNA-Ala [K14218]
KLLA0_B06688r: tRNA-Ala [K14218]
KLLA0_C09350r: tRNA-Ala [K14218]
KLLA0_D11176r: tRNA-Ala [K14218]
KLLA0_E03741r: tRNA-Ala [K14218]
KLLA0_E14873r: tRNA-Ala [K14218]
KLLA0_E15643r: tRNA-Ala [K14218]
KLLA0_A08987r: tRNA-Ala [K14218]
KLLA0_B08393r: tRNA-Ala [K14218]
KLLA0_F17303r: tRNA-Ala [K14218]
trnR (KllafMt11): tRNA-Arg [K14219]
KLLA0_B05764r: tRNA-Arg [K14219]
KLLA0_D01177r: tRNA-Arg [K14219]
KLLA0_F11594r: tRNA-Arg [K14219]
KLLA0_F14014r: tRNA-Arg [K14219]
KLLA0_A08085r: tRNA-Arg [K14219]
KLLA0_A04686r: tRNA-Arg [K14219]
KLLA0_A08558r: tRNA-Arg [K14219]
KLLA0_B06930r: tRNA-Arg [K14219]
KLLA0_C12089r: tRNA-Arg [K14219]
KLLA0_D14179r: tRNA-Arg [K14219]
KLLA0_E11749r: tRNA-Arg [K14219]
KLLA0_F21494r: tRNA-Arg [K14219]
trnN (KllafMt04): tRNA-Asn [K14220]
KLLA0_B07293r: tRNA-Asn [K14220]
KLLA0_B08613r: tRNA-Asn [K14220]
KLLA0_D02662r: tRNA-Asn [K14220]
KLLA0_E11969r: tRNA-Asn [K14220]
KLLA0_F11055r: tRNA-Asn [K14220]
KLLA0_F24530r: tRNA-Asn [K14220]
trnD (KllafMt09): tRNA-Asp [K14221]
KLLA0_D04730r: tRNA-Asp [K14221]
KLLA0_B06017r: tRNA-Asp [K14221]
KLLA0_F04147r: tRNA-Asp [K14221]
KLLA0_D14267r: tRNA-Asp [K14221]
KLLA0_E11991r: tRNA-Asp [K14221]
KLLA0_B06908r: tRNA-Asp [K14221]
KLLA0_F21472r: tRNA-Asp [K14221]
KLLA0_B06281r: tRNA-Asp [K14221]
trnC (KllafMt18): tRNA-Cys [K14222]
KLLA0_B07425r: tRNA-Cys [K14222]
KLLA0_B09614r: tRNA-Cys [K14222]
KLLA0_D06545r: tRNA-Cys [K14222]
trnQ (KllafMt13): tRNA-Gln [K14223]
KLLA0_A08294r: tRNA-Gln [K14223]
KLLA0_C17886r: tRNA-Gln [K14223]
KLLA0_D08767r: tRNA-Gln [K14223]
KLLA0_D08844r: tRNA-Gln [K14223]
KLLA0_D17490r: tRNA-Gln [K14223]
KLLA0_E22353r: tRNA-Gln [K14223]
KLLA0_A02783r: tRNA-Gln [K14223]
trnE (KllafMt20): tRNA-Glu [K14224]
KLLA0_B07315r: tRNA-Glu [K14224]
KLLA0_B10494r: tRNA-Glu [K14224]
KLLA0_B11726r: tRNA-Glu [K14224]
KLLA0_C05280r: tRNA-Glu [K14224]
KLLA0_C05434r: tRNA-Glu [K14224]
KLLA0_E23827r: tRNA-Glu [K14224]
KLLA0_F07491r: tRNA-Glu [K14224]
KLLA0_F25344r: tRNA-Glu [K14224]
KLLA0_B06160r: tRNA-Glu [K14224]
KLLA0_F05533r: tRNA-Glu [K14224]
trnG (KllafMt10): tRNA-Gly [K14225]
KLLA0_F16687r: tRNA-Gly [K14225]
KLLA0_A03784r: tRNA-Gly [K14225]
KLLA0_A10879r: tRNA-Gly [K14225]
KLLA0_D15675r: tRNA-Gly [K14225]
KLLA0_D15785r: tRNA-Gly [K14225]
KLLA0_E16809r: tRNA-Gly [K14225]
KLLA0_F15290r: tRNA-Gly [K14225]
KLLA0_F23056r: tRNA-Gly [K14225]
trnH (KllafMt07): tRNA-His [K14226]
KLLA0_E20329r: tRNA-His [K14226]
KLLA0_F20592r: tRNA-His [K14226]
KLLA0_F22770r: tRNA-His [K14226]
KLLA0_F26719r: tRNA-His [K14226]
trnI (KllafMt02): tRNA-Ile [K14227]
KLLA0_A03762r: tRNA-Ile [K14227]
KLLA0_B06996r: tRNA-Ile [K14227]
KLLA0_B10758r: tRNA-Ile [K14227]
KLLA0_C16962r: tRNA-Ile [K14227]
KLLA0_E08427r: tRNA-Ile [K14227]
KLLA0_F05874r: tRNA-Ile [K14227]
KLLA0_F11847r: tRNA-Ile [K14227]
trnL (KllafMt14): tRNA-Leu [K14228]
KLLA0_D03080r: tRNA-Leu [K14228]
KLLA0_D03102r: tRNA-Leu [K14228]
KLLA0_D03124r: tRNA-Leu [K14228]
KLLA0_D03993r: tRNA-Leu [K14228]
KLLA0_D04246r: tRNA-Leu [K14228]
KLLA0_D15433r: tRNA-Leu [K14228]
KLLA0_D00935r: tRNA-Leu [K14228]
KLLA0_D06336r: tRNA-Leu [K14228]
KLLA0_F12122r: tRNA-Leu [K14228]
KLLA0_F15059r: tRNA-Leu [K14228]
KLLA0_F17710r: tRNA-Leu [K14228]
KLLA0_F21362r: tRNA-Leu [K14228]
KLLA0_F22704r: tRNA-Leu [K14228]
KLLA0_A06072r: tRNA-Leu [K14228]
trnK (KllafMt12): tRNA-Lys [K14229]
KLLA0_A06864r: tRNA-Lys [K14229]
KLLA0_A06908r: tRNA-Lys [K14229]
KLLA0_A09581r: tRNA-Lys [K14229]
KLLA0_A11154r: tRNA-Lys [K14229]
KLLA0_B01430r: tRNA-Lys [K14229]
KLLA0_B04114r: tRNA-Lys [K14229]
KLLA0_B06325r: tRNA-Lys [K14229]
KLLA0_E09659r: tRNA-Lys [K14229]
KLLA0_F27731r: tRNA-Lys [K14229]
KLLA0_C03344r: tRNA-Lys [K14229]
KLLA0_D15477r: tRNA-Lys [K14229]
KLLA0_E01123r: tRNA-Lys [K14229]
KLLA0_F16357r: tRNA-Lys [K14229]
trnM (KllafMt06): tRNA-Met [K14230]
trnfM (KllafMt17): tRNA-Met [K14230]
KLLA0_A11264r: tRNA-Met [K14230]
KLLA0_D09372r: tRNA-Met [K14230]
KLLA0_D14465r: tRNA-Met [K14230]
KLLA0_E01519r: tRNA-Met [K14230]
KLLA0_F23177r: tRNA-Met [K14230]
KLLA0_F25608r: tRNA-Met [K14230]
trnF (KllafMt15): tRNA-Phe [K14231]
trnP (KllafMt16): tRNA-Pro [K14232]
KLLA0_F12738r: tRNA-Pro [K14232]
KLLA0_C05808r: tRNA-Pro [K14232]
KLLA0_D01727r: tRNA-Pro [K14232]
KLLA0_D08140r: tRNA-Pro [K14232]
KLLA0_D14597r: tRNA-Pro [K14232]
KLLA0_E22639r: tRNA-Pro [K14232]
KLLA0_F09482r: tRNA-Pro [K14232]
KLLA0_F21516r: tRNA-Pro [K14232]
trnS2 (KllafMt01): tRNA-Ser [K14233]
trnS1 (KllafMt08): tRNA-Ser [K14233]
KLLA0_A08965r: tRNA-Ser [K14233]
KLLA0_B09328r: tRNA-Ser [K14233]
KLLA0_C08085r: tRNA-Ser [K14233]
KLLA0_C18073r: tRNA-Ser [K14233]
KLLA0_D04620r: tRNA-Ser [K14233]
KLLA0_A02409r: tRNA-Ser [K14233]
KLLA0_C06424r: tRNA-Ser [K14233]
KLLA0_D09823r: tRNA-Ser [K14233]
KLLA0_D09845r: tRNA-Ser [K14233]
KLLA0_E22221r: tRNA-Ser [K14233]
KLLA0_C08822r: tRNA-Ser [K14233]
trnT (KllafMt21): tRNA-Thr [K14234]
KLLA0_A09273r: tRNA-Thr [K14234]
KLLA0_D14784r: tRNA-Thr [K14234]
KLLA0_B08349r: tRNA-Thr [K14234]
KLLA0_C12155r: tRNA-Thr [K14234]
KLLA0_D01364r: tRNA-Thr [K14234]
KLLA0_D14443r: tRNA-Thr [K14234]
KLLA0_E17689r: tRNA-Thr [K14234]
KLLA0_F18348r: tRNA-Thr [K14234]
KLLA0_B14212r: tRNA-Thr [K14234]
KLLA0_C12045r: tRNA-Trp [K14235]
KLLA0_D14223r: tRNA-Trp [K14235]
KLLA0_E04951r: tRNA-Trp [K14235]
KLLA0_F26543r: tRNA-Trp [K14235]
trnY (KllafMt05): tRNA-Tyr [K14236]
KLLA0_A08228r: tRNA-Tyr [K14236]
KLLA0_A10725r: tRNA-Tyr [K14236]
KLLA0_B06578r: tRNA-Tyr [K14236]
KLLA0_C15367r: tRNA-Tyr [K14236]
KLLA0_D15587r: tRNA-Tyr [K14236]
trnV (KllafMt22): tRNA-Val [K14237]
KLLA0_B13717r: tRNA-Val [K14237]
KLLA0_C15631r: tRNA-Val [K14237]
KLLA0_C17908r: tRNA-Val [K14237]
KLLA0_F12716r: tRNA-Val [K14237]
KLLA0_F20097r: tRNA-Val [K14237]
KLLA0_F22748r: tRNA-Val [K14237]
KLLA0_F26620r: tRNA-Val [K14237]
KLLA0_B03696r: tRNA-Val [K14237]
KLLA0_C09438r: tRNA-Val [K14237]
KLLA0_A10615r: tRNA-Val [K14237]
trnW (KllafMt19): tRNA-Trp [K14238]
